# development > unspecified;misc > short chain dehydrogenase/reductase (SDR)

Organism: Chlamydomonas reinhardtii
Source: MapMan bin assignment (MapMan 3, JGI v5.5)

Genes assigned to this bin (1):
- CHLRE_11g480650v5 (uncharacterized protein)

Parent bin: development > unspecified;misc
